MapMan bin: DNA damage response > base excision repair (BER) > formamidopyrimidine-DNA glycosylase (FPG1)
Species: Petunia axillaris
Database: MapMan bin assignment (PLAZA 5.0)
Identifier: 14.5.1
Parent bin: DNA damage response > base excision repair (BER)

Genes assigned to this bin (1):
- Peaxi162Scf00553g00627
